S-adenosyl-L-methionine biosynthesis in Thermococcus piezophilus

Class: Amino-acid biosynthesis. Proteins placed by automatic annotation (unreviewed entries).

Sub-pathway: S-adenosyl-L-methionine from L-methionine
Step 1 of 1: methionine adenosyltransferase (EC 2.5.1.6). Genes: mat (A7C91_08835, A0A172WIH0)
  L-methionine + ATP + H2O = S-adenosyl-L-methionine + phosphate + diphosphate [RHEA:21080]
